Kalax.1239s0001 targets
Kalanchoe marnieriana, PlantRegMap

Method: promoter scan with the factor's binding motif, no further support

Genes with the motif in their promoter (463):
Kalax.0001s0002 Kalax.0001s0003 Kalax.0001s0064 Kalax.0002s0008 Kalax.0002s0045 Kalax.0002s0069 Kalax.0003s0095 Kalax.0004s0073 Kalax.0004s0298 Kalax.0005s0020 Kalax.0005s0285 Kalax.0006s0066 Kalax.0007s0038 Kalax.0007s0103 Kalax.0007s0200 Kalax.0007s0215 Kalax.0007s0219 Kalax.0008s0025 Kalax.0008s0041 Kalax.0009s0009 Kalax.0009s0247 Kalax.0009s0268 Kalax.0010s0013 Kalax.0010s0078 Kalax.0012s0027
Kalax.0012s0091 Kalax.0012s0114 Kalax.0012s0124 Kalax.0012s0228 Kalax.0013s0010 Kalax.0013s0104 Kalax.0014s0091 Kalax.0015s0072 Kalax.0016s0098 Kalax.0016s0119 Kalax.0016s0181 Kalax.0016s0201 Kalax.0017s0197 Kalax.0018s0176 Kalax.0019s0126 Kalax.0020s0051 Kalax.0021s0005 Kalax.0022s0150 Kalax.0022s0163 Kalax.0022s0164 Kalax.0022s0175 Kalax.0023s0020 Kalax.0024s0021 Kalax.0024s0067 Kalax.0024s0128
Kalax.0025s0113 Kalax.0026s0125 Kalax.0027s0054 Kalax.0027s0156 Kalax.0028s0014 Kalax.0028s0027 Kalax.0028s0028 Kalax.0028s0070 Kalax.0028s0128 Kalax.0028s0129 Kalax.0029s0006 Kalax.0029s0069 Kalax.0029s0126 Kalax.0030s0144 Kalax.0031s0034 Kalax.0031s0035 Kalax.0031s0115 Kalax.0031s0126 Kalax.0031s0127 Kalax.0033s0068 Kalax.0035s0082 Kalax.0037s0057 Kalax.0037s0121 Kalax.0037s0128 Kalax.0038s0057
Kalax.0038s0155 Kalax.0039s0005 Kalax.0039s0087 Kalax.0039s0147 Kalax.0039s0156 Kalax.0039s0158 Kalax.0042s0032 Kalax.0043s0088 Kalax.0043s0113 Kalax.0044s0093 Kalax.0044s0157 Kalax.0045s0119 Kalax.0045s0121 Kalax.0047s0044 Kalax.0048s0025 Kalax.0048s0109 Kalax.0049s0040 Kalax.0051s0088 Kalax.0052s0033 Kalax.0053s0038 Kalax.0055s0129 Kalax.0056s0131 Kalax.0057s0157 Kalax.0058s0009 Kalax.0058s0077
Kalax.0060s0020 Kalax.0060s0120 Kalax.0060s0129 Kalax.0060s0138 Kalax.0060s0145 Kalax.0062s0046 Kalax.0064s0048 Kalax.0064s0117 Kalax.0064s0124 Kalax.0067s0018 Kalax.0067s0060 Kalax.0067s0090 Kalax.0073s0013 Kalax.0073s0027 Kalax.0075s0019 Kalax.0077s0037 Kalax.0077s0040 Kalax.0079s0041 Kalax.0081s0022 Kalax.0081s0036 Kalax.0082s0013 Kalax.0082s0051 Kalax.0082s0085 Kalax.0085s0117 Kalax.0087s0060
Kalax.0092s0029 Kalax.0092s0030 Kalax.0092s0109 Kalax.0093s0055 Kalax.0096s0008 Kalax.0097s0045 Kalax.0097s0080 Kalax.0098s0038 Kalax.0101s0015 Kalax.0102s0015 Kalax.0102s0054 Kalax.0102s0075 Kalax.0105s0037 Kalax.0105s0077 Kalax.0105s0085 Kalax.0106s0027 Kalax.0106s0039 Kalax.0107s0080 Kalax.0108s0003 Kalax.0109s0002 Kalax.0109s0042 Kalax.0110s0057 Kalax.0112s0021 Kalax.0113s0050 Kalax.0114s0016
Kalax.0114s0032 Kalax.0115s0067 Kalax.0116s0036 Kalax.0117s0058 Kalax.0119s0051 Kalax.0121s0051 Kalax.0122s0020 Kalax.0128s0049 Kalax.0130s0001 Kalax.0130s0096 Kalax.0132s0090 Kalax.0132s0091 Kalax.0133s0020 Kalax.0136s0066 Kalax.0137s0011 Kalax.0138s0049 Kalax.0140s0057 Kalax.0141s0081 Kalax.0142s0075 Kalax.0142s0076 Kalax.0142s0079 Kalax.0142s0080 Kalax.0142s0081 Kalax.0142s0082 Kalax.0143s0021
Kalax.0144s0049 Kalax.0146s0008 Kalax.0149s0061 Kalax.0150s0006 Kalax.0150s0041 Kalax.0152s0061 Kalax.0152s0094 Kalax.0155s0051 Kalax.0156s0013 Kalax.0159s0032 Kalax.0159s0072 Kalax.0161s0038 Kalax.0162s0037 Kalax.0162s0101 Kalax.0164s0060 Kalax.0164s0061 Kalax.0165s0004 Kalax.0166s0032 Kalax.0168s0017 Kalax.0170s0022 Kalax.0170s0051 Kalax.0171s0033 Kalax.0171s0053 Kalax.0172s0063 Kalax.0174s0057
Kalax.0175s0032 Kalax.0179s0008 Kalax.0182s0015 Kalax.0182s0036 Kalax.0182s0069 Kalax.0185s0030 Kalax.0185s0031 Kalax.0188s0055 Kalax.0190s0011 Kalax.0191s0032 Kalax.0193s0042 Kalax.0193s0047 Kalax.0195s0030 Kalax.0198s0018 Kalax.0200s0002 Kalax.0201s0010 Kalax.0201s0013 Kalax.0204s0022 Kalax.0208s0040 Kalax.0210s0014 Kalax.0211s0037 Kalax.0211s0049 Kalax.0212s0003 Kalax.0217s0006 Kalax.0217s0014
Kalax.0217s0016 Kalax.0217s0029 Kalax.0217s0070 Kalax.0221s0023 Kalax.0225s0024 Kalax.0226s0004 Kalax.0230s0055 Kalax.0232s0041 Kalax.0232s0045 Kalax.0233s0058 Kalax.0239s0067 Kalax.0241s0021 Kalax.0241s0023 Kalax.0241s0024 Kalax.0248s0054 Kalax.0255s0013 Kalax.0255s0014 Kalax.0255s0050 Kalax.0258s0072 Kalax.0261s0008 Kalax.0262s0049 Kalax.0263s0028 Kalax.0267s0048 Kalax.0268s0002 Kalax.0268s0006
Kalax.0272s0009 Kalax.0274s0003 Kalax.0278s0021 Kalax.0279s0029 Kalax.0279s0030 Kalax.0281s0010 Kalax.0281s0035 Kalax.0281s0045 Kalax.0283s0023 Kalax.0286s0028 Kalax.0288s0006 Kalax.0290s0040 Kalax.0295s0005 Kalax.0295s0027 Kalax.0298s0031 Kalax.0298s0060 Kalax.0299s0004 Kalax.0299s0005 Kalax.0300s0037 Kalax.0302s0015 Kalax.0304s0048 Kalax.0307s0047 Kalax.0308s0024 Kalax.0309s0040 Kalax.0312s0008
Kalax.0312s0032 Kalax.0314s0006 Kalax.0316s0018 Kalax.0317s0040 Kalax.0321s0012 Kalax.0322s0026 Kalax.0322s0046 Kalax.0325s0020 Kalax.0329s0050 Kalax.0330s0006 Kalax.0333s0003 Kalax.0333s0037 Kalax.0334s0028 Kalax.0338s0012 Kalax.0344s0002 Kalax.0344s0003 Kalax.0344s0011 Kalax.0344s0020 Kalax.0345s0030 Kalax.0345s0031 Kalax.0348s0014 Kalax.0356s0033 Kalax.0360s0021 Kalax.0367s0016 Kalax.0369s0021
Kalax.0370s0010 Kalax.0370s0013 Kalax.0371s0027 Kalax.0372s0011 Kalax.0376s0031 Kalax.0381s0014 Kalax.0384s0020 Kalax.0386s0025 Kalax.0388s0042 Kalax.0389s0018 Kalax.0390s0014 Kalax.0397s0001 Kalax.0409s0012 Kalax.0412s0026 Kalax.0413s0006 Kalax.0421s0032 Kalax.0422s0004 Kalax.0430s0001 Kalax.0431s0022 Kalax.0435s0024 Kalax.0436s0008 Kalax.0440s0005 Kalax.0445s0023 Kalax.0448s0009 Kalax.0448s0018
Kalax.0454s0014 Kalax.0462s0015 Kalax.0465s0014 Kalax.0477s0001 Kalax.0480s0013 Kalax.0482s0025 Kalax.0484s0009 Kalax.0486s0008 Kalax.0490s0034 Kalax.0491s0010 Kalax.0493s0013 Kalax.0493s0039 Kalax.0494s0004 Kalax.0494s0005 Kalax.0497s0011 Kalax.0503s0035 Kalax.0508s0003 Kalax.0508s0004 Kalax.0510s0025 Kalax.0514s0011 Kalax.0518s0003 Kalax.0519s0007 Kalax.0520s0017 Kalax.0521s0002 Kalax.0521s0006
Kalax.0524s0021 Kalax.0525s0016 Kalax.0528s0005 Kalax.0534s0010 Kalax.0536s0033 Kalax.0538s0018 Kalax.0538s0019 Kalax.0539s0001 Kalax.0539s0005 Kalax.0566s0037 Kalax.0579s0003 Kalax.0579s0004 Kalax.0581s0016 Kalax.0583s0002 Kalax.0584s0008 Kalax.0585s0025 Kalax.0586s0005 Kalax.0586s0029 Kalax.0588s0020 Kalax.0602s0010 Kalax.0604s0010 Kalax.0614s0012 Kalax.0616s0011 Kalax.0624s0007 Kalax.0629s0023
Kalax.0640s0018 Kalax.0640s0019 Kalax.0653s0028 Kalax.0660s0009 Kalax.0660s0014 Kalax.0666s0016 Kalax.0670s0008 Kalax.0676s0007 Kalax.0679s0017 Kalax.0686s0011 Kalax.0690s0007 Kalax.0691s0005 Kalax.0698s0010 Kalax.0699s0007 Kalax.0702s0017 Kalax.0720s0025 Kalax.0722s0007 Kalax.0737s0002 Kalax.0749s0004 Kalax.0751s0006 Kalax.0760s0017 Kalax.0763s0007 Kalax.0774s0004 Kalax.0778s0010 Kalax.0778s0019
Kalax.0782s0018 Kalax.0783s0011 Kalax.0788s0002 Kalax.0789s0001 Kalax.0790s0001 Kalax.0791s0017 Kalax.0793s0029 Kalax.0803s0006 Kalax.0807s0019 Kalax.0810s0009 Kalax.0815s0002 Kalax.0817s0013 Kalax.0823s0010 Kalax.0824s0008 Kalax.0845s0004 Kalax.0848s0009 Kalax.0854s0015 Kalax.0864s0012 Kalax.0865s0003 Kalax.0867s0005 Kalax.0868s0005 Kalax.0872s0013 Kalax.0882s0010 Kalax.0884s0015 Kalax.0893s0008
Kalax.0895s0001 Kalax.0895s0009 Kalax.0906s0014 Kalax.0921s0002 Kalax.0921s0004 Kalax.0927s0004 Kalax.0928s0005 Kalax.0951s0002 Kalax.0952s0008 Kalax.0967s0003 Kalax.1016s0003 Kalax.1023s0004 Kalax.1025s0002 Kalax.1045s0003 Kalax.1089s0006 Kalax.1096s0012 Kalax.1096s0013 Kalax.1117s0004 Kalax.1117s0007 Kalax.1150s0001 Kalax.1160s0004 Kalax.1226s0005 Kalax.1243s0005 Kalax.1255s0001 Kalax.1255s0005
Kalax.1294s0001 Kalax.1307s0002 Kalax.1307s0003 Kalax.1336s0004 Kalax.1390s0006 Kalax.1427s0002 Kalax.1499s0005 Kalax.1514s0002 Kalax.1520s0002 Kalax.1659s0001 Kalax.1659s0002 Kalax.1675s0003 Kalax.1873s0001
